L-threonine degradation via oxydo-reductase pathway in Vallitalea guaymasensis

Class: Amino-acid degradation. Proteins placed by automatic annotation (unreviewed entries).

Sub-pathway: glycine from L-threonine
Step 1 of 2: L-threonine 3-dehydrogenase (EC 1.1.1.103). Genes: tdh (HYG85_14705, A0A8J8MFP2)
  L-threonine + NAD(+) = (2S)-2-amino-3-oxobutanoate + NADH + H(+) [RHEA:13161]
Step 2 of 2: glycine C-acetyltransferase (EC 2.3.1.29). Genes: kbl (HYG85_14700, A0A8J8MCD3)
  glycine + acetyl-CoA = (2S)-2-amino-3-oxobutanoate + CoA [RHEA:20736]
